Organism: Pisum sativum
Source: MapMan bin assignment (PLAZA 5.0)

Genes assigned to this bin (1):
- Psat7g192440

MapMan bin: Protein modification > tyrosine sulfation > tyrosyl protein sulfotransferase
Identifier: 18.6.1
Parent bin: Protein modification > tyrosine sulfation
